A KEGG organism pathway
Organism: Alligator sinensis (Chinese alligator) (Eukaryotes > Animals > Reptiles > Crocodylia)
The steps and any description are KEGG's general ones. This genome's genes are matched to them by orthology.

[Genes]
- POLR1H (102372189): DNA-directed RNA polymerase I subunit RPA12 [K03000]
- POLR1B (102381999): DNA-directed RNA polymerase I subunit RPA2 [K03002; EC 2.7.7.6]
- POLR1F (102379263): DNA-directed RNA polymerase I subunit RPA43 [K03004]
- POLR1E (102371891): DNA-directed RNA polymerase I subunit RPA49 [K03005]
- POLR2A (102378270): LOW QUALITY PROTEIN: DNA-directed RNA polymerase II subunit RPB1 [K03006; EC 2.7.7.6]
- POLR2L (106722464): DNA-directed RNA polymerases I, II, and III subunit RPABC5 [K03007]
- POLR2J (112551830): DNA-directed RNA polymerase II subunit RPB11 [K03008]
- POLR2K (102378877): DNA-directed RNA polymerases I, II, and III subunit RPABC4 [K03009]
- POLR2B (102377984): DNA-directed RNA polymerase II subunit RPB2 [K03010; EC 2.7.7.6]
- POLR2C (102376066): DNA-directed RNA polymerase II subunit RPB3 [K03011]
- POLR2D (102381772): DNA-directed RNA polymerase II subunit RPB4 [K03012]
- POLR2E (102379403): DNA-directed RNA polymerases I, II, and III subunit RPABC1 [K03013]
- POLR2F (102384861): DNA-directed RNA polymerases I, II, and III subunit RPABC2 [K03014]
- POLR2G (102378001): DNA-directed RNA polymerase II subunit RPB7 [K03015]
- POLR2H (102380713): DNA-directed RNA polymerases I, II, and III subunit RPABC3 [K03016]
- POLR2I (102387540): DNA-directed RNA polymerase II subunit RPB9 [K03017]
- POLR3A (102370702): DNA-directed RNA polymerase III subunit RPC1 [K03018; EC 2.7.7.6]
- POLR3K (112549824): DNA-directed RNA polymerase III subunit RPC11 [K03019]
- 102384222: DNA-directed RNA polymerases I and III subunit RPAC2 [K03020]
- POLR3B (102386512): DNA-directed RNA polymerase III subunit RPC2 isoform X1 [K03021; EC 2.7.7.6]
- POLR3H (102370484): DNA-directed RNA polymerase III subunit RPC8 [K03022]
- POLR3C (102383075): DNA-directed RNA polymerase III subunit RPC3 [K03023]
- POLR3F (102378238): DNA-directed RNA polymerase III subunit RPC6 [K03025]
- POLR3D (102371578): DNA-directed RNA polymerase III subunit RPC4 [K03026]
- POLR1C (102385386): DNA-directed RNA polymerases I and III subunit RPAC1 [K03027]
- POLR3E (102383796): DNA-directed RNA polymerase III subunit RPC5 [K14721]
- CRCP (102373754): DNA-directed RNA polymerase III subunit RPC9 [K25304]
- POLR1G (102378978): DNA-directed RNA polymerase I subunit RPA34 [K25436]

This pathway is RNA polymerase - Alligator sinensis (Chinese alligator).
KEGG pathway asn03020
Class: Genetic Information Processing > Transcription
